UDP-alpha-D-glucuronate biosynthesis in Sphaerotilus mobilis

Class: Nucleotide-sugar biosynthesis. Proteins placed by automatic annotation (unreviewed entries).

Sub-pathway: UDP-alpha-D-glucuronate from UDP-alpha-D-glucose
Step 1 of 1: UDP-glucose 6-dehydrogenase (EC 1.1.1.22). Genes: EV685_0461 (A0A4Q7LV74)
  UDP-alpha-D-glucose + 2 NAD(+) + H2O = UDP-alpha-D-glucuronate + 2 NADH + 3 H(+) [RHEA:23596]
